# Cationic antimicrobial peptide (CAMP) resistance - Acinetobacter radioresistens
KEGG pathway arj01503
Organism: Acinetobacter radioresistens (Prokaryotes > Bacteria > other Gammaproteobacteria > Acinetobacter)
Genes are placed on KEGG's reference pathway by orthology. The organism may not use every step.
Only part of this genome's gene assignments is listed here.
Class: Human Diseases > Drug resistance: antimicrobial

## Interactions and regulation (reference wiring, genes placed by orthology)
Key: -> activation, -| inhibition, => induced expression, =| repressed expression, --- binding, -+- dissociation, ..> indirect effect, -/- lost interaction, ... state change.
DOM24_05720 [lpxA] -> KDO2-lipid A

## Genes
DOM24_05720: acyl-[acyl-carrier-protein]--UDP-N-acetylglucosamine O-acyltransferase [K00677; EC 2.3.1.129]
DOM24_00175: thiol:disulfide interchange protein DsbA/DsbL [K03673; EC 1.8.4.15]
DOM24_03030: lipid A phosphoethanolamine transferase [K03760; EC 2.7.8.43]
DOM24_14350: peptidylprolyl isomerase A [K03767; EC 5.2.1.8]
DOM24_09355: Do family serine endopeptidase [K04771; EC 3.4.21.107]
DOM24_11665: AcrB/AcrD/AcrF family protein [K18138]
